A KEGG organism pathway
Organism: Equus caballus (horse) (Eukaryotes > Animals > Mammals > Perissodactyla)
Derived from the reference map by orthology, which does not show that the pathway is active here.

Interactions and regulation:
* Key: -> activation, -| inhibition, => induced expression, =| repressed expression, --- binding, -+- dissociation, ..> indirect effect, -/- lost interaction, ... state change.
* Cholic acid/Chenodeoxycholate/Taurocholate --- NR1H4
* NR1H4 --- RXRA
* NR1H4 => NR0B2; ABCB11; ABCC2
* NR0B2 =| CYP7A1; SLCO1A2/SLCO1B2; SLC10A1
* NR1H4 => ABCB4; the complex of SLC51A + SLC51B
* SCT -> SCTR
* SCTR -> GNAS/100050675 [GNAS]
* GNAS/100050675 [GNAS] -> ADCY6 group (ADCY6, ADCY4, ADCY3, ADCY8, ADCY7, ADCY1, ADCY9, ADCY5, ADCY2)
* ADCY6 group -> 3',5'-Cyclic AMP
* 3',5'-Cyclic AMP -> PRKACB/PRKACA
* PRKACB/PRKACA -> CFTR

Genes:
* EPHX1 (100054269): epoxide hydrolase 1 [K01253; EC 3.3.2.9]
* SLCO1A2 (100034162): solute carrier organic anion transporter family member 1A2 [K03460]
* SLCO1B2 (100068155): solute carrier organic anion transporter family member 1B3 [K05043]
* SLC10A1 (100064290): sodium/bile acid cotransporter [K14341]
* SLC22A7 (100055149): solute carrier family 22 member 7 isoform X1 [K08204]
* SLC22A8 (100064251): solute carrier family 22 member 8 [K08205]
* SLC22A1 (100058455): solute carrier family 22 member 1 [K08198]
* HMGCR (100065577): 3-hydroxy-3-methylglutaryl-Coenzyme A reductase isoform X1 [K00021; EC 1.1.1.34]
* SCARB1 (100061529): scavenger receptor class B member 1 isoform X1 [K13885]
* LDLR (100057389): low-density lipoprotein receptor [K12473]
* NCEH1 (100064432): neutral cholesterol ester hydrolase 1 [K14349; EC 3.1.1.-]
* CYP7A1 (100052888): cholesterol 7-alpha-monooxygenase [K00489; EC 1.14.14.23]
* NR1H4 (100052821): bile acid receptor isoform X1 [K08537]
* RXRA (100069096): retinoic acid receptor RXR-alpha isoform X1 [K08524]
* NR0B2 (100070986): nuclear receptor subfamily 0 group B member 2 [K08563]
* UGT2A2 (100068176): UDP-glucuronosyltransferase 2A2 isoform X2 [K00699; EC 2.4.1.17]
* 100066444: UDP-glucuronosyltransferase 2B31 [K00699; EC 2.4.1.17]
* 100065342: UDP-glucuronosyltransferase 1-1 isoform X1 [K00699; EC 2.4.1.17]
* 100066472: UDP-glucuronosyltransferase 2B31 isoform X1 [K00699; EC 2.4.1.17]
* 100146977: UDP-glucuronosyltransferase 2C1 [K00699; EC 2.4.1.17]
* 100066329: UDP-glucuronosyltransferase 2B31 [K00699; EC 2.4.1.17]
* 100066359: UDP-glucuronosyltransferase 2B31 [K00699; EC 2.4.1.17]
* 100066501: UDP-glucuronosyltransferase 2B31 [K00699; EC 2.4.1.17]
* 100067994: UDP-glucuronosyltransferase 2C1 isoform X1 [K00699; EC 2.4.1.17]
* 100068026: UDP-glucuronosyltransferase 2C1 isoform X1 [K00699; EC 2.4.1.17]
* 100068041: UDP-glucuronosyltransferase 2C1-like [K00699; EC 2.4.1.17]
* 111773863: UDP-glucuronosyltransferase 1-10-like [K00699; EC 2.4.1.17]
* 111773864: UDP-glucuronosyltransferase 1-10-like [K00699; EC 2.4.1.17]
* 111772894: UDP-glucuronosyltransferase 2B31-like [K00699; EC 2.4.1.17]
* SULT2A1 (100050477): bile salt sulfotransferase [K11822; EC 2.8.2.14]
* 100050557: bile salt sulfotransferase [K11822; EC 2.8.2.14]
* 100052993: bile salt sulfotransferase [K11822; EC 2.8.2.14]
* 100050266: bile salt sulfotransferase [K11822; EC 2.8.2.14]
* 100050329: bile salt sulfotransferase [K11822; EC 2.8.2.14]
* 100050400: bile salt sulfotransferase-like [K11822; EC 2.8.2.14]
* 100052843: bile salt sulfotransferase-like [K11822; EC 2.8.2.14]
* SLC27A5 (100051678): bile acyl-CoA synthetase [K08748; EC 6.2.1.7]
* BAAT (100054567): bile acid-CoA:amino acid N-acyltransferase [K00659; EC 2.3.1.65, 3.1.2.27, 3.1.2.2]
* ACNAT (100063137): bile acid-CoA:amino acid N-acyltransferase [K00659; EC 2.3.1.65, 3.1.2.27, 3.1.2.2]
* AQP9 (100054508): aquaporin-9 isoform X1 [K09877]
* AQP8 (100061706): aquaporin-8 isoform X4 [K09869]
* ABCG5 (100069091): ATP-binding cassette sub-family G member 5 [K05683]
* ABCG8 (100069071): ATP-binding cassette sub-family G member 8 [K05684]
* ABCB11 (100052359): bile salt export pump isoform X1 [K05664]
* ABCC2 (100060654): canalicular multispecific organic anion transporter 1 [K05666]
* ABCG2 (100034164): ATP-binding cassette sub-family G member 2 isoform X1 [K05681]
* CA2 (100050059): carbonic anhydrase 2 [K18245; EC 4.2.1.1]
* SLC4A2 (791243): anion exchange protein 2 [K13855]
* ABCB1 (100034074): multidrug resistance protein 1 [K05658; EC 7.6.2.2]
* ABCB4 (100147513): LOW QUALITY PROTEIN: phosphatidylcholine translocator ABCB4 [K05659; EC 7.6.2.2]
* SLC9A1 (100070959): sodium/hydrogen exchanger 1 [K05742]
* SLC4A5 (100069223): electrogenic sodium bicarbonate cotransporter 4 [K13857]
* ABCC3 (100070025): canalicular multispecific organic anion transporter 2 isoform X1 [K05667]
* ABCC4 (100050431): multidrug resistance-associated protein 4 isoform X1 [K05673]
* SLC51A (100069957): organic solute transporter subunit alpha isoform X2 [K14360]
* SLC51B (100053532): organic solute transporter subunit beta [K14361]
* KCNN2 (100064342): small conductance calcium-activated potassium channel protein 2 isoform X1 [K04943]
* ATP1A3 (100069796): sodium/potassium-transporting ATPase subunit alpha-3 isoform X1 [K01539; EC 7.2.2.13]
* ATP1A2 (100058251): sodium/potassium-transporting ATPase subunit alpha-2 [K01539; EC 7.2.2.13]
* ATP1A4 (100058301): sodium/potassium-transporting ATPase subunit alpha-4 isoform X1 [K01539; EC 7.2.2.13]
* ATP1A1 (100034139): sodium/potassium-transporting ATPase subunit alpha-1 precursor [K01539; EC 7.2.2.13]
* ATP1B3 (100062895): sodium/potassium-transporting ATPase subunit beta-3 [K01540]
* ATP1B1 (100033968): sodium/potassium-transporting ATPase subunit beta-1 [K01540]
* ATP1B4 (100055231): protein ATP1B4 isoform X1 [K01540]
* ATP1B2 (100073014): sodium/potassium-transporting ATPase subunit beta-2 isoform X1 [K01540]
* FXYD2 (100629801): sodium/potassium-transporting ATPase subunit gamma isoform X1 [K01538]
* SCT (100630455): secretin isoform X1 [K05263]
* SCTR (100051620): secretin receptor [K04588]
* GNAS (100056464): guanine nucleotide-binding protein G(s) subunit alpha isoform X1 [K04632]
* 100050675: neuroendocrine secretory protein 55 [K04632]
* ADCY1 (100065563): adenylate cyclase type 1 [K08041; EC 4.6.1.1]
* ADCY2 (100071337): adenylate cyclase type 2 isoform X1 [K08042; EC 4.6.1.1]
* ADCY3 (100055961): adenylate cyclase type 3 [K08043; EC 4.6.1.1]
* ADCY4 (100054305): adenylate cyclase type 4 isoform X1 [K08044; EC 4.6.1.1]
* ADCY5 (100070498): adenylate cyclase type 5 [K08045; EC 4.6.1.1]
* ADCY6 (100051295): adenylate cyclase type 6 isoform X2 [K08046; EC 4.6.1.1]
* ADCY7 (100058891): adenylate cyclase type 7 isoform X1 [K08047; EC 4.6.1.1]
* ADCY8 (100057796): adenylate cyclase type 8 isoform X1 [K08048; EC 4.6.1.1]
* ADCY9 (100066046): adenylate cyclase type 9 [K08049; EC 4.6.1.1]
* PRKACB (100052828): cAMP-dependent protein kinase catalytic subunit beta isoform X1 [K04345; EC 2.7.11.11]
* PRKACA (100064302): cAMP-dependent protein kinase catalytic subunit alpha isoform X3 [K04345; EC 2.7.11.11]
* CFTR (100071259): cystic fibrosis transmembrane conductance regulator [K05031; EC 5.6.1.6]
* SLC4A4 (100049977): electrogenic sodium bicarbonate cotransporter 1 isoform X1 [K13575]
* AQP4 (100051905): aquaporin-4 isoform X3 [K09866]
* AQP1 (100069916): aquaporin-1 [K09864]
* SLC10A2 (100051264): ileal sodium/bile acid cotransporter [K14342]
* SLC5A1 (100033952): sodium/glucose cotransporter 1 [K14158]
* 100052724: sodium/glucose cotransporter 1 isoform X6 [K14158]
* SLC9A3 (100034109): sodium/hydrogen exchanger 3 isoform X1 [K12040]
* SLC2A1 (100034080): solute carrier family 2, facilitated glucose transporter member 1 [K07299]

Compounds on the reference map, across all species:
H2O; CO2; Acetyl-CoA; 2-Oxoglutarate; D-Glucose; Glutathione; H+; Choline; Cholesterol; Potassium cation; HCO3-; Spermidine; L-Carnitine; Urate; Bilirubin; Folate; 3',5'-Cyclic AMP; Prostaglandin E2; Prostaglandin F2alpha; Cholic acid; Cl-; Cortisol; Spermine; Serotonin; Salicylate; Phospholipid; 3',5'-Cyclic GMP; Sodium cation; Carbonic acid; Aspirin; Ouabain; Etoposide; Thyroxine; Pravastatin; Glycocholate; Methotrexate; Acetylcholine; Leukotriene B4; Leukotriene C4; 6-Mercaptopurine; Triiodothyronine; Chenodeoxycholate; Cholesterol ester; Estrone 3-sulfate; 1-Methylnicotinamide; beta-D-Glucuronoside; Taurolithocholate sulfate; Dopamine; Lithocholic acid; Deoxycholic acid; Dehydroepiandrosterone sulfate; Taurocholate; Microcystin LR; Taurochenodeoxycholate; Glycochenodeoxycholate; Estradiol-17beta 3-glucuronide; Penicillin G; Thromboxane B2; Quinine; Tetracycline; Rifampicin; Acetaminophen; Aciclovir; Cefazolin; Ceftizoxime; Digoxin; Fexofenadine; Fluvastatin; Indinavir; Lamivudine; Metformin; Valacyclovir; Valproic acid; Vinblastine; Zalcitabine; Zidovudine; Ritonavir; Paclitaxel; Tetraethylammonium; 5-FU; Levofloxacin; Cerivastatin; Estradiol-17beta 3-sulfate; Phalloidin; Ochratoxin A; Topotecan; Docetaxel anhydrous; Glucuronosyletoposide; Adefovir; 1-Methyl-4-phenylpyridinium; Sulfobromophthalein; BQ 123; Cephaloridine; Saquinavir mesylate; Cholecystokinin-8; Morphine-6-glucuronide; Morphine-3-glucuronide

This pathway is Bile secretion - Equus caballus (horse).
KEGG pathway ecb04976
Class: Organismal Systems > Digestive system

Bile is a vital secretion, essential for digestion and absorption of fats and fat-soluble vitamins in the small intestine. Moreover, bile is an important route of elimination for excess cholesterol and many waste product, bilirubin, drugs and toxic compounds. Bile secretion depends on the function of membrane transport systems in hepatocytes and cholangiocytes and on the structural and functional integrity of the biliary tree. The hepatocytes generate the so-called primary bile in their canaliculi. Cholangiocytes modify the canalicular bile by secretory and reabsorptive processes as bile passes through the bile ducts. The main solutes in bile are bile acids, which stimulate bile secretion osmotically, as well as facilitate the intestinal absorption of dietary lipids by their detergent properties. Bile acids are also important signalling molecules. Through the activation of nuclear receptors, they regulate their own synthesis and transport rates.

Related pathways:
* Primary bile acid biosynthesis; Endocytosis; Tight junction; Fat digestion and absorption

References:
* Meier PJ and Stieger B. Bile salt transporters. Annu Rev Physiol 64:635-61 (2002) doi:10.1146/annurev.physiol.64.082201.100300
* Kullak-Ublick GA et al. Hepatobiliary transport. J Hepatol 32:3-18 (2000) doi:10.1016/S0168-8278(00)80411-0
* Kosters A and Karpen SJ. Bile acid transporters in health and disease. Xenobiotica 38:1043-71 (2008) doi:10.1080/00498250802040584
* Anwer MS. Cellular regulation of hepatic bile acid transport in health and cholestasis. Hepatology 39:581-90 (2004) doi:10.1002/hep.20090
* Alrefai WA and Gill RK. Bile acid transporters: structure, function, regulation and pathophysiological implications. Pharm Res 24:1803-23 (2007) doi:10.1007/s11095-007-9289-1
* Trauner M and Boyer JL. Bile salt transporters: molecular characterization, function, and regulation. Physiol Rev 83:633-71 (2003) doi:10.1152/physrev.00027.2002
* Klaassen CD and Aleksunes LM. Xenobiotic, bile acid, and cholesterol transporters: function and regulation. Pharmacol Rev 62:1-96 (2010) doi:10.1124/pr.109.002014
* Trauner M et al. Molecular regulation of hepatobiliary transport systems: clinical implications for understanding and treating cholestasis. J Clin Gastroenterol 39:S111-24 (2005) doi:10.1097/01.mcg.0000155551.37266.26
* Arrese M and Trauner M. Molecular aspects of bile formation and cholestasis. Trends Mol Med 9:558-64 (2003) doi:10.1016/j.molmed.2003.10.002
* Esteller A. Physiology of bile secretion. World J Gastroenterol 14:5641-9 (2008) doi:10.3748/wjg.14.5641
* Takikawa H. Hepatobiliary transport of bile acids and organic anions. J Hepatobiliary Pancreat Surg 9:443-7 (2002) doi:10.1007/s005340200055
* St-Pierre MV et al. Transport of bile acids in hepatic and non-hepatic tissues. J Exp Biol 204:1673-86 (2001)
* Thomas C et al. Targeting bile-acid signalling for metabolic diseases. Nat Rev Drug Discov 7:678-93 (2008) doi:10.1038/nrd2619
* Pauli-Magnus C et al. Enterohepatic transport of bile salts and genetics of cholestasis. J Hepatol 43:342-57 (2005) doi:10.1016/j.jhep.2005.03.017
* Pellicoro A and Faber KN. Review article: The function and regulation of proteins involved in bile salt biosynthesis and transport. Aliment Pharmacol Ther 26 Suppl 2:149-60 (2007) doi:10.1111/j.1365-2036.2007.03522.x
* Jonker JW et al. Hepatobiliary ABC transporters: physiology, regulation and implications for disease. Front Biosci 14:4904-20 (2009) doi:10.2741/3576
* Modica S et al. Master regulation of bile acid and xenobiotic metabolism via the FXR, PXR and CAR trio. Front Biosci 14:4719-45 (2009) doi:10.2741/3563
* Cai SY and Boyer JL. FXR: a target for cholestatic syndromes? Expert Opin Ther Targets 10:409-21 (2006) doi:10.1517/14728222.10.3.409
* Ballatori N et al. OST alpha-OST beta: a key membrane transporter of bile acids and conjugated steroids. Front Biosci 14:2829-44 (2009) doi:10.2741/3416
* Roma MG et al. Hepatocellular transport in acquired cholestasis: new insights into functional, regulatory and therapeutic aspects. Clin Sci (Lond) 114:567-88 (2008) doi:10.1042/CS20070227
* Arrese M et al. Molecular pathogenesis of intrahepatic cholestasis of pregnancy. Expert Rev Mol Med 10:e9 (2008) doi:10.1017/S1462399408000628
